Organism: Nelumbo nucifera. Proteins placed by automatic annotation (unreviewed entries).

Sub-pathway: prephenate from chorismate
Step 1 of 1: chorismate mutase (EC 5.4.99.5). Genes: LOC104598462 (A0A1U7ZWI9), LOC104598032 (A0A1U7ZWT3), LOC104603298 (A0A1U8AS36), HUJ06_028880 (A0A822Y591), HUJ06_010878 (A0A822YHN8), HUJ06_010216 (A0A822YK66), HUJ06_005611 (A0A822YTV0)
  chorismate = prephenate [RHEA:13897]

Pathway: prephenate biosynthesis (metabolic intermediate biosynthesis) in Nelumbo nucifera.
